valencene and 7-epi-α-selinene biosynthesis

Organism: Oryza punctata
Source: OpunctataCyc enzyme list, placed on PMN pathways by enzyme name (computationally predicted pathway/genome database)

Identifier: PWY-6291
Synonyms: valencene and 7-epi-α-selinene biosynthesis
Pathway class: Aroma Compound Biosynthesis; Sesquiterpenoid Biosynthesis
Linked pathways: (2E,6E)-farnesyl diphosphate -> trans, trans-farnesyl diphosphate biosynthesis
Expected taxonomic range: cellular organisms
Expected taxonomic range: cellular organisms
References: PMID 15464152, 19359488

Summary (from the reference record of this pathway):
Citrus-based cosmetic products occupy an important place in fragrance related industrial products. One of the main flavor contributing agents is a sesquiterpene called Valencene and it is easily isolated from valencia organes. It is present in a number of plant species.The biosynthesis of this sesquiterpene is facilitated by occurance of the valencene synthase [PMID 15464152]. Valencene has been isolated from fungi also. In grapes anthers have been found to be the floral structures that produce high amounts of sesquiterpens, indicative of their role for pollination via the volatiles of floral scent [PMID 19359488]. This happens during teh prebloom period differeing significantly from flower scent volatiles that are produced during bloom and mainly attributed to other floral parts such as petals, the localization of the TPS and its products in the pollen is a new way of studying the biology of scent formation and its use in the natural biology of pollinator attractant.

Reactions in order:
1. (2E,6E)-farnesyl diphosphate => valencene + diphosphate (EC 4.2.3.73; RXN-8608)
   enzyme: valencene synthase, encoded by OPUNC01G27660, OPUNC08G20770, OPUNC03G17360
2. (2E,6E)-farnesyl diphosphate => 7-epi-α-selinene + diphosphate (EC 4.2.3.86; RXN-8609)
   enzyme: 7-epi-alpha-selinene synthase, encoded by OPUNC03G17360

Genes (3): OPUNC01G27660, OPUNC08G20770, OPUNC03G17360
